A KEGG organism pathway
Organism: Candidatus Koribacter versatilis (Prokaryotes > Bacteria > Acidobacteriota > Korobacter)
The steps and any description are KEGG's general ones. This genome's genes are matched to them by orthology.

## Reactions
* (5S,6S)-6-Amino-5-hydroxycyclohexa-1,3-diene-1-carboxylate <=> (1R,6S)-6-Amino-5-oxocyclohex-2-ene-1-carboxylate (R09707, EC 5.3.3.17). Catalysed by trans-2,3-dihydro-3-hydroxyanthranilate isomerase: Acid345_0966.
* Chorismate => Anthranilate. Chorismate + L-Glutamine <=> Anthranilate + Pyruvate + L-Glutamate (R00986, EC 4.1.3.27). Catalysed by anthranilate synthase component I: Acid345_4120; anthranilate synthase component II: Acid345_4125.

This pathway is Phenazine biosynthesis - Candidatus Koribacter versatilis.
KEGG pathway aba00405
Class: Metabolism > Biosynthesis of other secondary metabolites
